IMP biosynthesis via salvage pathway in Bifidobacterium moukalabense DSM 27321

Class: Purine metabolism. Proteins placed by automatic annotation (unreviewed entries).

Sub-pathway: IMP from hypoxanthine
Step 1 of 1: hypoxanthine phosphoribosyltransferase (EC 2.4.2.8). Genes: BMOU_1818 (W4N8G9)
  IMP + diphosphate = hypoxanthine + 5-phospho-alpha-D-ribose 1-diphosphate [RHEA:17973]
  GMP + diphosphate = guanine + 5-phospho-alpha-D-ribose 1-diphosphate [RHEA:25424]
